UMP biosynthesis via de novo pathway in Synechococcus elongatus PCC 7942 = FACHB-805

Class: Pyrimidine metabolism. Proteins placed by automatic annotation (unreviewed entries).

Sub-pathway: (S)-dihydroorotate from bicarbonate
Step 1 of 3: carbamoyl-phosphate synthase (glutamine-hydrolyzing) (EC 6.3.5.5); carbamoyl-phosphate synthase (ammonia) (EC 6.3.4.16). Genes: carB (Synpcc7942_0711, Q31QC6)
  hydrogencarbonate + L-glutamine + 2 ATP + H2O = carbamoyl phosphate + L-glutamate + 2 ADP + phosphate + 2 H(+) [RHEA:18633]
  hydrogencarbonate + NH4(+) + 2 ATP = carbamoyl phosphate + 2 ADP + phosphate + 2 H(+) [RHEA:18029]

Sub-pathway: UMP from orotate
Step 1 of 2: orotate phosphoribosyltransferase (EC 2.4.2.10). Genes: pyrE (Synpcc7942_2592, Q31JZ7)
  orotidine 5'-phosphate + diphosphate = orotate + 5-phospho-alpha-D-ribose 1-diphosphate [RHEA:10380]

Not placed at a step:
Other members. Genes: Synpcc7942_2385 (Q31KK4)
